purine deoxyribonucleosides degradation I in Penicillium fuscoglaucum
Subsystem of Pfuscoglaucum (Penicillium-GEMs), a genome-scale metabolic model of Penicillium fuscoglaucum. It holds 4 reactions and 2 genes.
The model file names no subsystems; reactions are grouped by the subsystem or pathway that their identifiers have in BiGG, VMH, KEGG or MetaCyc, so a group may be only a fragment of its pathway.

reaction | equation | compartment | EC | gene rule | PMID
DEOXYADENPHOSPHOR-RXN: no name DEOXYADENPHOSPHOR-ENZRXN | 2'-deoxyadenosine + phosphate => adenine + 2-deoxy-alpha-D-ribose 1-phosphate | CCO-CYTOSOL | - | PfusFM041S240-1g14283 | -
DEOXYGUANPHOSPHOR-RXN: no name ENZRXN66-19818 | 2'-deoxyguanosine + phosphate <=> 2-deoxy-alpha-D-ribose 1-phosphate + guanine | CCO-CYTOSOL | - | PfusFM041S240-1g14283 | -
DEOXYINOPHOSPHOR-RXN: no name ENZRXN66-19816 | 2'-deoxyinosine + phosphate <=> hypoxanthine + 2-deoxy-alpha-D-ribose 1-phosphate | CCO-CYTOSOL | - | PfusFM041S240-1g14283 | -
ADDALT-RXN: no name ADDALT-ENZRXN | 2'-deoxyadenosine + H+ + H2O => 2'-deoxyinosine + ammonium | CCO-CYTOSOL | - | PfusFM041S035-2g06473 | -